Exchange/demand reaction in Photobacterium angustum S14
Subsystem of AGORA2 Photobacterium angustum S14, a genome-scale metabolic model of Photobacterium angustum S14, version 2.01. It holds 150 reactions and 107 genes.
Reactions are grouped by the subsystem they have in other AGORA2 strains.

- ATP + H2O → ADP + H+ + phosphate in the cytoplasm. Demand for ATP, Cytosolic, no gene assigned. MetaNetX MNXR892.
- → DNA replication in the cytoplasm. DNA replication, encoded by Photobacterium_angustum_S14__.RAST.CDS.4609 and Photobacterium_angustum_S14__.RAST.CDS.369 and unknown gene and Photobacterium_angustum_S14__.RAST.CDS.2274 and Photobacterium_angustum_S14__.RAST.CDS.1339 and Photobacterium_angustum_S14__.RAST.CDS.884 and unknown gene and Photobacterium_angustum_S14__.RAST.CDS.368 and Photobacterium_angustum_S14__.RAST.CDS.1323 and Photobacterium_angustum_S14__.RAST.CDS.366 and unknown gene and Photobacterium_angustum_S14__.RAST.CDS.2825 and unknown gene and Photobacterium_angustum_S14__.RAST.CDS.2824 and Photobacterium_angustum_S14__.RAST.CDS.188 and unknown genes and Photobacterium_angustum_S14__.RAST.CDS.595 and Photobacterium_angustum_S14__.RAST.CDS.1153 and (Photobacterium_angustum_S14__.RAST.CDS.2132 or Photobacterium_angustum_S14__.RAST.CDS.479) and unknown gene and Photobacterium_angustum_S14__.RAST.CDS.2853 and Photobacterium_angustum_S14__.RAST.CDS.1028.
- → Protein biosynthesis in the cytoplasm. Protein biosynthesis, encoded by Photobacterium_angustum_S14__.RAST.CDS.125 and Photobacterium_angustum_S14__.RAST.CDS.1204 and Photobacterium_angustum_S14__.RAST.CDS.553 and Photobacterium_angustum_S14__.RAST.CDS.558 and (Photobacterium_angustum_S14__.RAST.CDS.572 or Photobacterium_angustum_S14__.RAST.CDS.528) and Photobacterium_angustum_S14__.RAST.CDS.1249 and Photobacterium_angustum_S14__.RAST.CDS.2284 and Photobacterium_angustum_S14__.RAST.CDS.2717 and (Photobacterium_angustum_S14__.RAST.CDS.3974 or Photobacterium_angustum_S14__.RAST.CDS.554) and Photobacterium_angustum_S14__.RAST.CDS.1546 and Photobacterium_angustum_S14__.RAST.CDS.2890 and Photobacterium_angustum_S14__.RAST.CDS.375 and Photobacterium_angustum_S14__.RAST.CDS.2566 and Photobacterium_angustum_S14__.RAST.CDS.557 and unknown gene and Photobacterium_angustum_S14__.RAST.CDS.133 and Photobacterium_angustum_S14__.RAST.CDS.2714 and Photobacterium_angustum_S14__.RAST.CDS.531 and Photobacterium_angustum_S14__.RAST.CDS.559 and Photobacterium_angustum_S14__.RAST.CDS.568 and Photobacterium_angustum_S14__.RAST.CDS.1556 and Photobacterium_angustum_S14__.RAST.CDS.529 and Photobacterium_angustum_S14__.RAST.CDS.364 and (Photobacterium_angustum_S14__.RAST.CDS.3849 or Photobacterium_angustum_S14__.RAST.CDS.2783) and Photobacterium_angustum_S14__.RAST.CDS.2691 and Photobacterium_angustum_S14__.RAST.CDS.560 and unknown gene and Photobacterium_angustum_S14__.RAST.CDS.565 and Photobacterium_angustum_S14__.RAST.CDS.2307 and Photobacterium_angustum_S14__.RAST.CDS.421 and Photobacterium_angustum_S14__.RAST.CDS.127 and Photobacterium_angustum_S14__.RAST.CDS.567 and Photobacterium_angustum_S14__.RAST.CDS.562 and Photobacterium_angustum_S14__.RAST.CDS.229 and Photobacterium_angustum_S14__.RAST.CDS.230 and Photobacterium_angustum_S14__.RAST.CDS.564 and Photobacterium_angustum_S14__.RAST.CDS.549 and Photobacterium_angustum_S14__.RAST.CDS.814 and Photobacterium_angustum_S14__.RAST.CDS.869 and Photobacterium_angustum_S14__.RAST.CDS.532 and Photobacterium_angustum_S14__.RAST.CDS.1555 and unknown gene and Photobacterium_angustum_S14__.RAST.CDS.1031 and Photobacterium_angustum_S14__.RAST.CDS.571 and Photobacterium_angustum_S14__.RAST.CDS.1548 and Photobacterium_angustum_S14__.RAST.CDS.4607 and Photobacterium_angustum_S14__.RAST.CDS.797 and Photobacterium_angustum_S14__.RAST.CDS.551 and unknown gene and Photobacterium_angustum_S14__.RAST.CDS.651 and Photobacterium_angustum_S14__.RAST.CDS.561 and Photobacterium_angustum_S14__.RAST.CDS.556 and Photobacterium_angustum_S14__.RAST.CDS.530 and Photobacterium_angustum_S14__.RAST.CDS.811 and Photobacterium_angustum_S14__.RAST.CDS.2812 and Photobacterium_angustum_S14__.RAST.CDS.566 and Photobacterium_angustum_S14__.RAST.CDS.650 and Photobacterium_angustum_S14__.RAST.CDS.570 and Photobacterium_angustum_S14__.RAST.CDS.886 and Photobacterium_angustum_S14__.RAST.CDS.132 and Photobacterium_angustum_S14__.RAST.CDS.46 and Photobacterium_angustum_S14__.RAST.CDS.44 and Photobacterium_angustum_S14__.RAST.CDS.569 and Photobacterium_angustum_S14__.RAST.CDS.1235 and Photobacterium_angustum_S14__.RAST.CDS.563 and Photobacterium_angustum_S14__.RAST.CDS.552 and Photobacterium_angustum_S14__.RAST.CDS.1473 and Photobacterium_angustum_S14__.RAST.CDS.1549 and Photobacterium_angustum_S14__.RAST.CDS.126 and Photobacterium_angustum_S14__.RAST.CDS.43 and Photobacterium_angustum_S14__.RAST.CDS.2889 and (Photobacterium_angustum_S14__.RAST.CDS.187 or Photobacterium_angustum_S14__.RAST.CDS.3975) and Photobacterium_angustum_S14__.RAST.CDS.363 and (Photobacterium_angustum_S14__.RAST.CDS.4306 or Photobacterium_angustum_S14__.RAST.CDS.161) and Photobacterium_angustum_S14__.RAST.CDS.2304 and Photobacterium_angustum_S14__.RAST.CDS.2851 and (Photobacterium_angustum_S14__.RAST.CDS.2749 or Photobacterium_angustum_S14__.RAST.CDS.966).
- → RNA transcription in the cytoplasm. RNA transcription, encoded by Photobacterium_angustum_S14__.RAST.CDS.2854 and Photobacterium_angustum_S14__.RAST.CDS.124 and Photobacterium_angustum_S14__.RAST.CDS.205 and Photobacterium_angustum_S14__.RAST.CDS.2695 and Photobacterium_angustum_S14__.RAST.CDS.2844 and Photobacterium_angustum_S14__.RAST.CDS.376 and Photobacterium_angustum_S14__.RAST.CDS.550 and unknown genes and Photobacterium_angustum_S14__.RAST.CDS.771 and Photobacterium_angustum_S14__.RAST.CDS.123 and Photobacterium_angustum_S14__.RAST.CDS.813 and Photobacterium_angustum_S14__.RAST.CDS.2501.
Boundary reactions, cytoplasm, leaves the system: 4-Hydroxy-benzyl alcohol; 5-deoxyribose; Hydroquinone.
Boundary reactions, cytoplasm, both ways: 4,5-dihydroxy-2,3-pentanedione; Produced biomass.
Boundary reactions, extracellular, both ways: 1,5-Diaminopentane; meso-2,6-Diaminoheptanedioate; 2-Hydroxyphenylacetate; 4-Aminobutanoate; chenodeoxycholate; Tyr-194 of apo-glycogenin protein (primer for glycogen synthesis); Acetate; Acetaldehyde; N-acetyl-D-galactosamine; N-acetyl-D-glucosamine; Adenosine; Adenosylcobalamin; L-alanyl-L-aspartate; L-alanyl-L-glutamine; L-alanyl-L-glutamate; L-alanylglycine; L-alanyl-L-histidine; L-alanyl-L-leucine; L-alanyl-L-threonine; D-Arabinose; L-arabinose; Arbutin; L-arginine; L-aspartate; calcium(2+); Cob(I)alamin; Cob(II)alamin; Cadmium; cellobiose; L-cysteinylglycine; Choline; Cholate; Citrate; Chloride; Carbon dioxide; Co2+; Cu2+; Cytidine; 2-deoxyadenosine; Deoxycytidine; glycochenodeoxycholate; Deoxyguanosine; Deoxyinosine; 2-deoxy-D-ribose; Deoxyuridine; Ethanol; Fe2+; Fe3+; Formate; D-Fructose; L-Fucose 1-phosphate; D-Glucose 6-phosphate; D-Galactose; galactitol; D-Glucosamine; glycolaldehyde; glycocholate; D-glucose; D-gluconate; L-glutamate; Glycine; Glycyl-L-asparagine; Glycyl-L-aspartate; glycine betaine; Glycerol; Glycerol 3-phosphate; Gly-Cys; Glycyl-L-glutamine; Glycyl-L-glutamate; glycogen, structure 2 (glycogenin-1,6-{7[1,4-Glc], 4[1,4-Glc]}); glycogen, structure 4 (glycogenin-1,6-{2[1,4-Glc], [1,4-Glc]}); glycogen, structure 5 (glycogenin-2[1,4-Glc]); Glycylleucine; Glycyl-L-methionine; Glycylphenylalanine; Glycylproline; Glycyl-L-tyrosine; proton; Water; Hexadecanoate (n-C16:0); Hg2+; L-histidine; Hypoxanthine; L-isoleucine; Inosine; potassium; D-lactate; L-lactate; L-leucine; L-lysine; Maltose; Maltohexaose; maltotriose; D-Mannose; D-Mannose 6-phosphate; D-Methionine; L-methionine; L-methionyl-L-alanine; L-methionine-R-sulfoxide; L-Methionine Sulfoxide; magnesium; Mn2+; D-Mannitol; Sodium; Ammonium; Nitrate; O2; octadecanoate (n-C18:0); Ornithine; Lead; L-phenylalanine; Protoheme; hydrogenphosphate; (R)-Pantothenate; Diphosphate; Phenylpropanoate; L-proline; Putrescine; D-ribose; Salicin; D-glucitol; L-serine; Siroheme; sulfate; Spermidine; Succinate; Sucrose; Taurine; taurocholate; taurochenodeoxycholate; Thiamin; Thymidine; Trehalose; L-tryptophan; tetradecanoate (n-C14:0); L-tyrosine; uracil; Uridine; L-valine; aldehydo-D-xylose; Zinc.

Genes: Photobacterium_angustum_S14__.RAST.CDS.4609, Photobacterium_angustum_S14__.RAST.CDS.369, Photobacterium_angustum_S14__.RAST.CDS.2274, Photobacterium_angustum_S14__.RAST.CDS.1339, Photobacterium_angustum_S14__.RAST.CDS.884, Photobacterium_angustum_S14__.RAST.CDS.368, Photobacterium_angustum_S14__.RAST.CDS.1323, Photobacterium_angustum_S14__.RAST.CDS.366, Photobacterium_angustum_S14__.RAST.CDS.2825, Photobacterium_angustum_S14__.RAST.CDS.2824, Photobacterium_angustum_S14__.RAST.CDS.188, Photobacterium_angustum_S14__.RAST.CDS.595, Photobacterium_angustum_S14__.RAST.CDS.1153, Photobacterium_angustum_S14__.RAST.CDS.2132, Photobacterium_angustum_S14__.RAST.CDS.479, Photobacterium_angustum_S14__.RAST.CDS.2853, Photobacterium_angustum_S14__.RAST.CDS.1028, Photobacterium_angustum_S14__.RAST.CDS.125, Photobacterium_angustum_S14__.RAST.CDS.1204, Photobacterium_angustum_S14__.RAST.CDS.553, Photobacterium_angustum_S14__.RAST.CDS.558, Photobacterium_angustum_S14__.RAST.CDS.572, Photobacterium_angustum_S14__.RAST.CDS.528, Photobacterium_angustum_S14__.RAST.CDS.1249, Photobacterium_angustum_S14__.RAST.CDS.2284, Photobacterium_angustum_S14__.RAST.CDS.2717, Photobacterium_angustum_S14__.RAST.CDS.3974, Photobacterium_angustum_S14__.RAST.CDS.554, Photobacterium_angustum_S14__.RAST.CDS.1546, Photobacterium_angustum_S14__.RAST.CDS.2890, Photobacterium_angustum_S14__.RAST.CDS.375, Photobacterium_angustum_S14__.RAST.CDS.2566, Photobacterium_angustum_S14__.RAST.CDS.557, Photobacterium_angustum_S14__.RAST.CDS.133, Photobacterium_angustum_S14__.RAST.CDS.2714, Photobacterium_angustum_S14__.RAST.CDS.531, Photobacterium_angustum_S14__.RAST.CDS.559, Photobacterium_angustum_S14__.RAST.CDS.568, Photobacterium_angustum_S14__.RAST.CDS.1556, Photobacterium_angustum_S14__.RAST.CDS.529, Photobacterium_angustum_S14__.RAST.CDS.364, Photobacterium_angustum_S14__.RAST.CDS.3849, Photobacterium_angustum_S14__.RAST.CDS.2783, Photobacterium_angustum_S14__.RAST.CDS.2691, Photobacterium_angustum_S14__.RAST.CDS.560, Photobacterium_angustum_S14__.RAST.CDS.565, Photobacterium_angustum_S14__.RAST.CDS.2307, Photobacterium_angustum_S14__.RAST.CDS.421, Photobacterium_angustum_S14__.RAST.CDS.127, Photobacterium_angustum_S14__.RAST.CDS.567, Photobacterium_angustum_S14__.RAST.CDS.562, Photobacterium_angustum_S14__.RAST.CDS.229, Photobacterium_angustum_S14__.RAST.CDS.230, Photobacterium_angustum_S14__.RAST.CDS.564, Photobacterium_angustum_S14__.RAST.CDS.549, Photobacterium_angustum_S14__.RAST.CDS.814, Photobacterium_angustum_S14__.RAST.CDS.869, Photobacterium_angustum_S14__.RAST.CDS.532, Photobacterium_angustum_S14__.RAST.CDS.1555, Photobacterium_angustum_S14__.RAST.CDS.1031, Photobacterium_angustum_S14__.RAST.CDS.571, Photobacterium_angustum_S14__.RAST.CDS.1548, Photobacterium_angustum_S14__.RAST.CDS.4607, Photobacterium_angustum_S14__.RAST.CDS.797, Photobacterium_angustum_S14__.RAST.CDS.551, Photobacterium_angustum_S14__.RAST.CDS.651, Photobacterium_angustum_S14__.RAST.CDS.561, Photobacterium_angustum_S14__.RAST.CDS.556, Photobacterium_angustum_S14__.RAST.CDS.530, Photobacterium_angustum_S14__.RAST.CDS.811, Photobacterium_angustum_S14__.RAST.CDS.2812, Photobacterium_angustum_S14__.RAST.CDS.566, Photobacterium_angustum_S14__.RAST.CDS.650, Photobacterium_angustum_S14__.RAST.CDS.570, Photobacterium_angustum_S14__.RAST.CDS.886, Photobacterium_angustum_S14__.RAST.CDS.132, Photobacterium_angustum_S14__.RAST.CDS.46, Photobacterium_angustum_S14__.RAST.CDS.44, Photobacterium_angustum_S14__.RAST.CDS.569, Photobacterium_angustum_S14__.RAST.CDS.1235, Photobacterium_angustum_S14__.RAST.CDS.563, Photobacterium_angustum_S14__.RAST.CDS.552, Photobacterium_angustum_S14__.RAST.CDS.1473, Photobacterium_angustum_S14__.RAST.CDS.1549, Photobacterium_angustum_S14__.RAST.CDS.126, Photobacterium_angustum_S14__.RAST.CDS.43, Photobacterium_angustum_S14__.RAST.CDS.2889, Photobacterium_angustum_S14__.RAST.CDS.187, Photobacterium_angustum_S14__.RAST.CDS.3975, Photobacterium_angustum_S14__.RAST.CDS.363, Photobacterium_angustum_S14__.RAST.CDS.4306, Photobacterium_angustum_S14__.RAST.CDS.161, Photobacterium_angustum_S14__.RAST.CDS.2304, Photobacterium_angustum_S14__.RAST.CDS.2851, Photobacterium_angustum_S14__.RAST.CDS.2749, Photobacterium_angustum_S14__.RAST.CDS.966, Photobacterium_angustum_S14__.RAST.CDS.2854, Photobacterium_angustum_S14__.RAST.CDS.124, Photobacterium_angustum_S14__.RAST.CDS.205, Photobacterium_angustum_S14__.RAST.CDS.2695, Photobacterium_angustum_S14__.RAST.CDS.2844, Photobacterium_angustum_S14__.RAST.CDS.376, Photobacterium_angustum_S14__.RAST.CDS.550, Photobacterium_angustum_S14__.RAST.CDS.771, Photobacterium_angustum_S14__.RAST.CDS.123, Photobacterium_angustum_S14__.RAST.CDS.813, Photobacterium_angustum_S14__.RAST.CDS.2501